Organism: Nitratireductor indicus C115. Proteins placed by automatic annotation (unreviewed entries).

Sub-pathway: UDP-N-acetyl-alpha-D-glucosamine from N-acetyl-alpha-D-glucosamine 1-phosphate
Step 1 of 1: UDP-N-acetylglucosamine diphosphorylase (EC 2.7.7.23); glucosamine-1-phosphate N-acetyltransferase (EC 2.3.1.157). Genes: glmU (NA8A_02915, K2P0L3)
  N-acetyl-alpha-D-glucosamine 1-phosphate + UTP + H(+) = UDP-N-acetyl-alpha-D-glucosamine + diphosphate [RHEA:13509]
  alpha-D-glucosamine 1-phosphate + acetyl-CoA = N-acetyl-alpha-D-glucosamine 1-phosphate + CoA + H(+) [RHEA:13725]

Pathway: UDP-N-acetyl-alpha-D-glucosamine biosynthesis (nucleotide-sugar biosynthesis) in Nitratireductor indicus C115.
